A KEGG organism pathway
Organism: Acidaminococcus intestini (Prokaryotes > Bacteria > other Bacillota > Acidaminococcus)
Projected from a reference pathway through KEGG orthologs, so not all of it need apply to this organism.

## Reactions
* (3S)-3-Hydroxyadipyl-CoA => 3-Oxoadipyl-CoA. (3S)-3-Hydroxyadipyl-CoA + NAD+ <=> 3-Oxoadipyl-CoA + NADH + H+ (R06941, EC 1.1.1.157). Catalysed by 3-hydroxybutyryl-CoA dehydrogenase: paaH (Acin_0721), paaH (Acin_1270).
* Phenylpyruvate <=> L-Phenylalanine. L-Phenylalanine + 2-Oxoglutarate <=> Phenylpyruvate + L-Glutamate (R00694, EC 2.6.1.1, 2.6.1.9). Catalysed by aspartate aminotransferase: Acin_0414; histidinol-phosphate aminotransferase: hisC (Acin_0890), hisC (Acin_0994); aspartate aminotransferase: yhdR (Acin_1200).

Name of this pathway: Phenylalanine metabolism - Acidaminococcus intestini
KEGG pathway ain00360
Class: Metabolism > Amino acid metabolism
